# Carbon fixation in photosynthetic organisms - Corynebacterium genitalium
KEGG pathway cgp00710
Organism: Corynebacterium genitalium (Prokaryotes > Bacteria > Actinomycetota > Corynebacterium)
Projected from a reference pathway through KEGG orthologs, so not all of it need apply to this organism.
Class: Metabolism > Energy metabolism

Reductive pentose phosphate cycle (Calvin cycle) (module M00165, partly present):
(1) CO2 + D-Ribulose 1,5-bisphosphate => 3-Phospho-D-glycerate. Reaction R00024. No gene is listed for this step.
(2) 3-Phospho-D-glycerate => 3-Phospho-D-glyceroyl phosphate. ATP + 3-Phospho-D-glycerate <=> ADP + 3-Phospho-D-glyceroyl phosphate (R01512, EC 2.7.2.3). Catalysed by phosphoglycerate kinase: KBP53_06285.
(3) 3-Phospho-D-glyceroyl phosphate => D-Glyceraldehyde 3-phosphate. D-Glyceraldehyde 3-phosphate + Orthophosphate + NAD+ <=> 3-Phospho-D-glyceroyl phosphate + NADH + H+ (R01061, EC 1.2.1.12). Catalysed by glyceraldehyde 3-phosphate dehydrogenase (phosphorylating): KBP53_03800, gap (KBP53_06290).
(4) D-Glyceraldehyde 3-phosphate <=> Glycerone phosphate (R01015, EC 5.3.1.1). Catalysed by triosephosphate isomerase (TIM): tpiA (KBP53_06280).
(5) D-Glyceraldehyde 3-phosphate + Glycerone phosphate => D-Fructose 1,6-bisphosphate. D-Fructose 1,6-bisphosphate <=> Glycerone phosphate + D-Glyceraldehyde 3-phosphate (R01068, EC 4.1.2.13). Catalysed by fructose-bisphosphate aldolase, class II: fbaA (KBP53_10160).
(6) D-Fructose 1,6-bisphosphate => D-Fructose 6-phosphate. D-Fructose 1,6-bisphosphate + H2O <=> D-Fructose 6-phosphate + Orthophosphate (R00762, EC 3.1.3.11). Catalysed by fructose-1,6-bisphosphatase II: glpX (KBP53_04105).
(7) D-Fructose 6-phosphate + D-Glyceraldehyde 3-phosphate <=> D-Erythrose 4-phosphate + D-Xylulose 5-phosphate (R01067, EC 2.2.1.1). Catalysed by transketolase: tkt (KBP53_06250).
(8) D-Erythrose 4-phosphate + Glycerone phosphate => Sedoheptulose 1,7-bisphosphate. Sedoheptulose 1,7-bisphosphate <=> Glycerone phosphate + D-Erythrose 4-phosphate (R01829, EC 4.1.2.13). Catalysed by fructose-bisphosphate aldolase, class II: fbaA.
(9) From the product of step 7: D-Erythrose 4-phosphate + D-Fructose 6-phosphate => Sedoheptulose 7-phosphate + D-Glyceraldehyde 3-phosphate. Sedoheptulose 7-phosphate + D-Glyceraldehyde 3-phosphate <=> D-Erythrose 4-phosphate + D-Fructose 6-phosphate (R08575, EC 2.2.1.2). Catalysed by transaldolase: tal (KBP53_06255).
(10) From the product of step 8: Sedoheptulose 1,7-bisphosphate => Sedoheptulose 7-phosphate. Reaction R01845. No gene is listed for this step.
(11) Sedoheptulose 7-phosphate + D-Glyceraldehyde 3-phosphate <=> D-Ribose 5-phosphate + D-Xylulose 5-phosphate (R01641, EC 2.2.1.1). Catalysed by transketolase: tkt.
(12) D-Ribose 5-phosphate <=> D-Ribulose 5-phosphate (R01056, EC 5.3.1.6). Catalysed by ribose 5-phosphate isomerase B: KBP53_08930.
(13) From the product of step 11: D-Xylulose 5-phosphate => D-Ribulose 5-phosphate. D-Ribulose 5-phosphate <=> D-Xylulose 5-phosphate (R01529, EC 5.1.3.1). Catalysed by ribulose-phosphate 3-epimerase: rpe (KBP53_06340).
(14) D-Ribulose 5-phosphate => D-Ribulose 1,5-bisphosphate. Reaction R01523. No gene is listed for this step.

Further reactions:
  Oxaloacetate => (S)-Malate. (S)-Malate + NAD+ <=> Oxaloacetate + NADH + H+ (R00342, EC 1.1.1.37). Catalysed by malate dehydrogenase: KBP53_08795.
